Organism: Mus musculus
Source: Rat Genome Database disease ontology annotations
Evidence codes: ISO sequence orthology

Genes annotated directly (1):
- Calm2 (calmodulin 2): ISO from OMIM; ISO from ClinVar PMID:11569915

Disease: long QT syndrome 15
A long QT syndrome that has material basis in dominant inheritance of mutation in the CALM2 gene on chromosome 2p21.
Identifier: DOID:0110656
Synonyms: LQT15
Parent terms: is a autosomal dominant disease; is a long QT syndrome
